AGORA2 Bifidobacterium pseudocatenulatum ERR1204070: Methionine and cysteine metabolism
Organism: Bifidobacterium pseudocatenulatum ERR1204070
14 reactions and 13 genes.

1. Methyltransferase, EC 2.1.1.-
   5 Methyltetrahydropteroyltri L glutamate + S-Adenosyl-L-homocysteine + H+ <=> S-Adenosyl-L-methionine + Tetrahydropteroyltri L glutamate  (cytosol)
   Genes: ERR1204070.contigs.RAST.CDS.1745

2. S-adenosylhomocysteine nucleosidase reversible, EC 3.2.2.9
   S-Adenosyl-L-homocysteine + H2O <=> Adenine + S-Ribosyl-L-homocysteine  (cytosol)
   Genes: ERR1204070.contigs.RAST.CDS.972 and ERR1204070.contigs.RAST.CDS.972

3. S-ribosylhomocysteine cleavage enzyme, EC 4.4.1.21
   S-Ribosyl-L-homocysteine => 4,5-dihydroxy-2,3-pentanedione + L-homocysteine  (cytosol)
   Genes: ERR1204070.contigs.RAST.CDS.518

4. O-Acetyl-L-homoserine acetate-lyase, EC 2.5.1.49
   O-Acetyl-L-homoserine + Reduced thioredoxin + thiosulfate(2-) <=> Acetate + H+ + L-homocysteine + Sulfite + Oxidized thioredoxin  (cytosol)
   Genes: ERR1204070.contigs.RAST.CDS.452 or ERR1204070.contigs.RAST.CDS.656

5. Cystathionine Beta-Synthase, EC 4.2.1.22
   L-homocysteine + L-serine => L-cystathionine + H2O  (cytosol)
   Genes: ERR1204070.contigs.RAST.CDS.514

6. Cystathionine G-Lyase, EC 4.4.1.1
   L-cystathionine + H2O => 2-Oxobutanoate + L-cysteine + Ammonium  (cytosol)
   Genes: ERR1204070.contigs.RAST.CDS.536 or ERR1204070.contigs.RAST.CDS.745 or ERR1204070.contigs.RAST.CDS.515

7. Cysteine Desulfhydrase, EC 4.4.1.1
   L-cysteine + H2O => Hydrogen sulfide + Ammonium + Pyruvate  (cytosol)
   Genes: ERR1204070.contigs.RAST.CDS.745 or ERR1204070.contigs.RAST.CDS.536 or ERR1204070.contigs.RAST.CDS.515

8. O-acetylhomoserine (thiol)-lyase, EC 2.5.1.49
   O-Acetyl-L-homoserine + Hydrogen sulfide => Acetate + H+ + L-homocysteine  (cytosol)
   Genes: ERR1204070.contigs.RAST.CDS.656 or ERR1204070.contigs.RAST.CDS.452

9. 5 methyltetrahydropteroyltriglutamate homocysteine S methyltransferase, EC 2.1.1.14
   5 Methyltetrahydropteroyltri L glutamate + L-homocysteine => L-methionine + Tetrahydropteroyltri L glutamate  (cytosol)
   Genes: ERR1204070.contigs.RAST.CDS.1745

10. Methionine Adenosyltransferase, EC 2.5.1.6
   ATP + H2O + L-methionine => S-Adenosyl-L-methionine + phosphate + Diphosphate  (cytosol)
   Genes: ERR1204070.contigs.RAST.CDS.581

11. O-succinylhomoserine lyase (H2S), irreversible, EC 4.2.99.9
   Hydrogen sulfide + O-Succinyl-L-homoserine => H+ + L-homocysteine + Succinate  (cytosol)
   Genes: ERR1204070.contigs.RAST.CDS.452 or ERR1204070.contigs.RAST.CDS.656

12. cystathionine b-lyase, EC 4.4.1.8
   L-cystathionine + H2O => L-homocysteine + Ammonium + Pyruvate  (cytosol)
   Genes: ERR1204070.contigs.RAST.CDS.152

13. homoserine O-succinyltransferase, EC 2.3.1.46
   L-homoserine + Succinyl-CoA => CoA + O-Succinyl-L-homoserine  (cytosol)
   Genes: ERR1204070.contigs.RAST.CDS.369

14. L-Serine Ammonia-Lyase Ec:4.3.1.17
   L-serine => Ammonium + Pyruvate  (cytosol)
   Genes: ERR1204070.contigs.RAST.CDS.713 and ERR1204070.contigs.RAST.CDS.713

Genes: ERR1204070.contigs.RAST.CDS.1745, ERR1204070.contigs.RAST.CDS.972, ERR1204070.contigs.RAST.CDS.656, ERR1204070.contigs.RAST.CDS.452, ERR1204070.contigs.RAST.CDS.745, ERR1204070.contigs.RAST.CDS.536, ERR1204070.contigs.RAST.CDS.515, ERR1204070.contigs.RAST.CDS.152, ERR1204070.contigs.RAST.CDS.514, ERR1204070.contigs.RAST.CDS.369, ERR1204070.contigs.RAST.CDS.581, ERR1204070.contigs.RAST.CDS.518, ERR1204070.contigs.RAST.CDS.713